Target: Agap3
Organism: Mus musculus (translated from human by orthology)
Identifier: F8VQE9

Regulation collected from pathway and interaction resources:
1. Ar (Androgen receptor) regulates transcription of Agap3 [HTRIdb; PMID 20610535]
2. Foxp3 (Forkhead box protein P3) regulates transcription of Agap3 [HTRIdb; PMID 20554955]